Brast01G149100 targets
Brachypodium stacei, PlantRegMap

Method: promoter motif matches that lie in conserved elements or pass the FunTFBS conservation filter

Targets with a functional binding site (FunTFBS) (8):
Brast01G058400, Brast02G104400, Brast07G130400, Brast08G194600, Brast10G104600, Brast09G165600, Brast09G151600, Brast10G172500

Targets with a motif in a conserved element (35):
Brast02G075100, Brast05G187100, Brast04G331500, Brast09G247300, Brast08G164400, Brast01G154000, Brast01G139600, Brast04G331600, Brast05G271200, Brast02G101900, Brast04G311700, Brast02G081500, Brast10G046000, Brast09G016700, Brast05G217900, Brast01G031300, Brast04G009000, Brast01G368400, Brast06G127500, Brast09G243600, Brast04G163800, Brast02G237500, Brast03G201500, Brast01G200300, Brast01G224700,
Brast09G099200, Brast04G313000, Brast10G056100, Brast07G130700, Brast01G261300, Brast01G085500, Brast08G206100, Brast01G296400, Brast03G099300, Brast02G381500
